Glyoxylate and dicarboxylate metabolism in Holdemanella porci
Subsystem of 2652276.4 (emmamglass/ProbioticsAndWomensHealth), a genome-scale metabolic model of Holdemanella porci. It holds 4 reactions and 8 genes.
The model file names no subsystems; reactions are grouped by the subsystem or pathway that their identifiers have in BiGG, VMH, KEGG or MetaCyc, so a group may be only a fragment of its pathway.
The model names genes by KEGG entries, such as mag:amb0169. These are probably homologs, not this organism's own genes.

- NAD + Formate => NADH + CO2 in the cytosol. Nad+ Oxidoreductase (EC 1.17.1.9, 1.2.1.2), encoded by mag:amb0169 or aarg:Aargi30884_14230 or dax:FDQ92_01560.
- 2-Phosphoglycolate + H2O => Glycolate + Phosphate in the cytosol. Phosphoglycolate Phosphatase, Glyoxysomal (EC 3.1.3.18), encoded by bpb:bpr_I0670 or nap:C3L23_04800 or ciu:G4D55_13580.
- 1,2-Ethanediol + NAD <=> Glycolaldehyde + NADH + H+ in the cytosol. 1,2-Ethanediol:Nad+ Oxidoreductase (EC 1.1.1.77), encoded by aarg:Aargi30884_18520.
- 4-Hydroxy-2-oxoglutarate <=> Glyoxalate + Pyruvate in the cytosol. 2-Keto-4-Hydroxyglutaric Aldolase (EC 4.1.3.16, 4.1.3.42), encoded by erh:ERH_1223.

Genes: mag:amb0169, aarg:Aargi30884_14230, dax:FDQ92_01560, bpb:bpr_I0670, nap:C3L23_04800, ciu:G4D55_13580, aarg:Aargi30884_18520, erh:ERH_1223